Anaplerotic Reactions in Pseudothermotoga lettingae TMO
Subsystem of EMBL GEMs Pseudothermotoga lettingae TMO, a genome-scale metabolic model of Pseudothermotoga lettingae TMO. It holds 3 reactions and 2 genes.
The model file names no subsystems; reactions are grouped by the subsystem or pathway that their identifiers have in BiGG, VMH, KEGG or MetaCyc, so a group may be only a fragment of its pathway.

1. Malic enzyme (NAD) (ME1), EC 1.1.1.39
   L-Malate + Nicotinamide adenine dinucleotide -> CO2 + Nicotinamide adenine dinucleotide - reduced + Pyruvate  (cytosol)
   Genes: WP_012002883.1

2. Malic enzyme (NADP) (ME2), EC 1.1.1.40
   L-Malate + Nicotinamide adenine dinucleotide phosphate -> CO2 + Nicotinamide adenine dinucleotide phosphate - reduced + Pyruvate  (cytosol)
   Genes: WP_012002883.1

3. Inorganic diphosphatase (PPA), EC 3.6.1.1
   H2O + Diphosphate -> H+ + 2 Phosphate  (cytosol)
   Genes: WP_012002120.1